Thiamine diphosphate biosynthesis in Mesorhizobium sanjuanii

Class: Cofactor biosynthesis. Proteins placed by automatic annotation (unreviewed entries).

Sub-pathway: thiamine phosphate from 4-amino-2-methyl-5-diphosphomethylpyrimidine and 4-methyl-5-(2-phosphoethyl)-thiazole
Step 1 of 1: thiamine phosphate synthase (EC 2.5.1.3). Genes: CN311_23335 (A0A2A6FAN2)
  2-[(2R,5Z)-2-carboxy-4-methylthiazol-5(2H)-ylidene]ethyl phosphate + 4-amino-2-methyl-5-(diphosphooxymethyl)pyrimidine + 2 H(+) = thiamine phosphate + CO2 + diphosphate [RHEA:47844]
  2-(2-carboxy-4-methylthiazol-5-yl)ethyl phosphate + 4-amino-2-methyl-5-(diphosphooxymethyl)pyrimidine + 2 H(+) = thiamine phosphate + CO2 + diphosphate [RHEA:47848]
  4-methyl-5-(2-phosphooxyethyl)-thiazole + 4-amino-2-methyl-5-(diphosphooxymethyl)pyrimidine + H(+) = thiamine phosphate + diphosphate [RHEA:22328]

Not placed at a step:
Member: phosphomethylpyrimidine synthase (EC 4.1.99.17). Genes: thiC (CN311_23315, A0A2A6F9T9)
  5-amino-1-(5-phospho-beta-D-ribosyl)imidazole + S-adenosyl-L-methionine = 4-amino-2-methyl-5-(phosphooxymethyl)pyrimidine + CO + 5'-deoxyadenosine + formate + L-methionine + 3 H(+) [RHEA:24840]
Member: thiazole synthase (EC 2.8.1.10). Genes: thiG (CN311_23330, A0A2A6F9R8)
  [ThiS sulfur-carrier protein]-C-terminal-Gly-aminoethanethioate + 2-iminoacetate + 1-deoxy-D-xylulose 5-phosphate = [ThiS sulfur-carrier protein]-C-terminal Gly-Gly + 2-[(2R,5Z)-2-carboxy-4-methylthiazol-5(2H)-ylidene]ethyl phosphate + 2 H2O + H(+) [RHEA:26297]
Other members. Genes: CN311_23340 (A0A2A6FAC3), thiO (CN311_23320, A0A2A6FB87)
